L-homocysteine biosynthesis in Aspergillus sclerotioniger CBS 115572

Class: Amino-acid biosynthesis. Proteins placed by automatic annotation (unreviewed entries).

Sub-pathway: L-homocysteine from S-adenosyl-L-homocysteine
Step 1 of 1: adenosylhomocysteinase (EC 3.13.2.1). Genes: BO94DRAFT_469141 (A0A317W9A2)
  S-adenosyl-L-homocysteine + H2O = L-homocysteine + adenosine [RHEA:21708]
